L-phenylalanine biosynthesis in Candidatus Tokpelaia hoelldobleri

Class: Amino-acid biosynthesis. Proteins placed by automatic annotation (unreviewed entries).

Sub-pathway: phenylpyruvate from prephenate
Step 1 of 1: prephenate dehydratase (EC 4.2.1.51). Genes: pdt (BHV28_02570, A0A1U9JSZ1)
  prephenate + H(+) = 3-phenylpyruvate + CO2 + H2O [RHEA:21648]
